Pathway: beta-Lactam resistance - Ilumatobacter coccineus
KEGG pathway aym01501
Organism: Ilumatobacter coccineus (Prokaryotes > Bacteria > Actinomycetota > Ilumatobacter)
The steps and any description are KEGG's general ones. This genome's genes are matched to them by orthology.
Only part of this genome's gene assignments is listed here.
Class: Human Diseases > Drug resistance: antimicrobial

The beta-lactam antibiotics are the most widely used group of antibiotics, which exert their effect by interfering with the structural crosslinking of peptidoglycans in bacterial cell walls. Over the past decades, a rapid increase in the number of beta-lactam-resistant clinical isolates is observed. Bacterial resistance to beta-lactam antibiotics can be achieved by any of the following strategies: producing inactivating enzymes called beta-lactamases, altering the beta-lactam targets of penicillin-binding proteins (PBPs), reducing transport of beta-lactams into the periplasmic space via changes in porins, and using the mechanisms for exclusion of beta-lactams by way of efflux pumps. Resistance may result from intrinsic properties of organisms, through gene mutations, and through plasmid- and transposon-specified genes.

## Interactions and regulation (reference wiring, genes placed by orthology)
Key: -> activation, -| inhibition, => induced expression, =| repressed expression, --- binding, -+- dissociation, ..> indirect effect, -/- lost interaction, ... state change.
beta-Lactam antibiotics -| YM304_18950 [mrcA]; pbpA; ftsI

## Genes
ftsI (YM304_19410): cell division protein FtsI (penicillin-binding protein 3) [K03587; EC 3.4.16.4]
YM304_18950: putative penicillin-binding protein [K05366; EC 2.4.99.28, 3.4.16.4]
pbpA (YM304_18390): penicillin-binding protein 2 [K05515; EC 3.4.16.4]
